One subsystem of Gut microbiome atlas model msp_0444, a genome-scale metabolic model of unclassified Ruminococcaceae (metagenomic species pangenome msp_0444): 18 reactions.
The model file names no subsystems; reactions are grouped by the subsystem or pathway that their identifiers have in BiGG, VMH, KEGG or MetaCyc, so a group may be only a fragment of its pathway.

1. L-Serine hydro-lyase (adding indoleglycerol-phosphate), EC 4.2.1.20
   L-Serine + indol => H2O + L-Tryptophan  (cytosol)

2. L-Arogenate hydro-lyase (decarboxylating), EC 4.2.1.51, 4.2.1.91
   H+ + Pretyrosine => H2O + CO2 + L-Phenylalanine  (cytosol)

3. Phosphoenolpyruvate:D-erythrose-4-phosphate, EC 2.5.1.54, 4.1.2.15
   H2O + Phosphoenolpyruvate + D-Erythrose4-phosphate => Phosphate + H+ + DAHP  (cytosol)

4. 2-Dehydro-3-deoxy-D-arabino-heptonate 7-phosphate phosphate-lyase, EC 4.2.3.4, 4.6.1.3
   DAHP => Phosphate + H+ + 5-Dehydroquinate  (cytosol)

5. 3-Dehydroquinate hydro-lyase, EC 4.2.1.10
   5-Dehydroquinate => H2O + 3-Dehydroshikimate  (cytosol)

6. Shikimate:NADP+ 5-oxidoreductase, EC 1.1.1.25, 1.1.1.282
   NADP + Shikimate <=> NADPH + H+ + 3-Dehydroshikimate  (cytosol)

7. (1S,2R)-1-C-(indol-3-yl)glycerol 3-phosphate, EC 4.1.2.8, 4.2.1.20
   Glyceraldehyde3-phosphate + indol => Indoleglycerol phosphate  (cytosol)

8. ATP:shikimate 3-phosphotransferase, EC 2.7.1.71
   ATP + Shikimate => ADP + 3-phosphoshikimate  (cytosol)

9. Phosphoenolpyruvate:3-phosphoshikimate, EC 2.5.1.19
   Phosphoenolpyruvate + 3-phosphoshikimate <=> Phosphate + H+ + 5-O--1-Carboxyvinyl-3-phosphoshikimate  (cytosol)

10. 5-O-(1-Carboxyvinyl)-3-phosphoshikimate phosphate-lyase, EC 4.2.3.5
   5-O--1-Carboxyvinyl-3-phosphoshikimate => Phosphate + H+ + Chorismate  (cytosol)

11. Chorismate pyruvate-lyase (amino-accepting), EC 4.1.3.27
   NH3 + Chorismate => H2O + Pyruvate + H+ + Anthranilate  (cytosol)

12. N-(5-Phospho-D-ribosyl)anthranilate:pyrophosphate, EC 2.4.2.18
   Anthranilate + PRPP => PPi + N-5-phosphoribosyl-anthranilate  (cytosol)

13. N-(5-Phospho-beta-D-ribosyl)anthranilate ketol-isomerase, EC 5.3.1.24
   N-5-phosphoribosyl-anthranilate <=> 1-(2-carboxyphenylamino)-1-deoxyribulose 5-phosphate  (cytosol)

14. 1-(2-Carboxyphenylamino)-1-deoxy-D-ribulose-5-phosphate, EC 4.1.1.48
   H+ + 1-(2-carboxyphenylamino)-1-deoxyribulose 5-phosphate => H2O + CO2 + Indoleglycerol phosphate  (cytosol)

15. Chorismate pyruvate-lyase (amino-accepting), EC 4.1.3.27
   L-Glutamine + Chorismate => Pyruvate + L-Glutamate + H+ + Anthranilate  (cytosol)

16. Chorismate pyruvatemutase, EC 5.4.99.5
   Chorismate => Prephenate  (cytosol)

17. Prephenate hydro-lyase (decarboxylating), EC 4.2.1.51, 4.2.1.91
   H+ + Prephenate => H2O + CO2 + Phenylpyruvate  (cytosol)

18. Prephenate:NAD+ oxidoreductase(decarboxylating), EC 1.3.1.12, 1.3.1.43, 1.3.1.52
   NAD + Prephenate => NADH + CO2 + p-hydroxyphenylpyruvate  (cytosol)

Subsystem: Phenylalanine, tyrosine and tryptophan biosynthesis